A KEGG organism pathway
Organism: Actinomyces graevenitzii (Prokaryotes > Bacteria > Actinomycetota > Actinomyces)
Derived from the reference map by orthology, which does not show that the pathway is active here.

Genes
  secD (M3I41_04215): protein translocase subunit SecD [K03072]
  secF (M3I41_04220): protein translocase subunit SecF [K03074]
  secE (M3I41_02260): preprotein translocase subunit SecE [K03073]
  secG (M3I41_04695): preprotein translocase subunit SecG [K03075]
  secY (M3I41_07575): preprotein translocase subunit SecY [K03076]
  yidC (M3I41_09095): membrane protein insertase YidC [K03217]
  secA (M3I41_06810): preprotein translocase subunit SecA [K03070; EC 7.4.2.8]
  ftsY (M3I41_03550): signal recognition particle-docking protein FtsY [K03110]
  ffh (M3I41_05735): signal recognition particle protein [K03106; EC 3.6.5.4]
  tatA (M3I41_04470): Sec-independent protein translocase subunit TatA [K03116]

This pathway is Bacterial secretion system - Actinomyces graevenitzii.
KEGG pathway agh03070
Class: Environmental Information Processing > Membrane transport
